Organism: Trochodendron aralioides
Source: MapMan bin assignment (PLAZA 5.0)

Zeaxanthin epoxidase (5):
TAR376G0016, TAR376G0143, TAR628G0235, TAR628G1519, TAR633G2681

Neoxanthin synthase (2):
TAR629G3320, TAR371G1203

Neoxanthin cofactor (1):
TAR622G0237

Neoxanthin cleavage protein (7):
TAR624G0304, TAR629G1844, TAR627G1053, TAR626G1577, TAR351G0001, TAR362G0465, TAR624G0232

Xanthoxin oxidase (1):
TAR062G0001

Xanthoxin oxidase molybdopterin sulfurase (1):
TAR626G0611

MapMan bin: Phytohormone action > abscisic acid > biosynthesis
Identifier: 11.1.1
Parent bin: Phytohormone action > abscisic acid
Child terms with annotated genes: Phytohormone action > abscisic acid > biosynthesis > zeaxanthin epoxidase (ABA1) (5); Phytohormone action > abscisic acid > biosynthesis > neoxanthin synthase (ABA4) (2); Phytohormone action > abscisic acid > biosynthesis > neoxanthin biosynthesis cofactor (NXD1) (1); Phytohormone action > abscisic acid > biosynthesis > neoxanthin cleavage protein (7); Phytohormone action > abscisic acid > biosynthesis > xanthoxin oxidase (ABA2) (1); Phytohormone action > abscisic acid > biosynthesis > xanthoxin oxidase molybdopterin sulfurase (ABA3) (1)
